AGORA2 Weissella cibaria KACC 11862: CoA synthesis
Organism: Weissella cibaria KACC 11862
9 reactions and 7 genes.

1. 2 dehydropantoate formaldehyde lyase 3 methyl 2 oxobutanoate forming (2DHPL)
   2-Dehydropantoate <-> 3-methyl-2-oxobutanoate + formaldehyde  (cytosol)
   Genes: g.28337.CDS.1295
   MetaNetX MNXR7147

2. acyl-carrier protein synthase (ACPS1), EC 2.7.8.7
   apoprotein + CoA -> acyl carrier protein + H+ + adenosine 3,5-bismonophosphate(4-)  (cytosol)
   MetaNetX MNXR81542

3. Pantothenate Kinase (PNTK), EC 2.7.1.33
   ATP + (R)-Pantothenate -> D-4-Phosphopantothenate + ADP + H+  (cytosol)
   Genes: 911104.3.400_7.peg
   Rhea 16376; KEGG R03018; MetaNetX MNXR103050

4. Phosphopantothenate-Cysteine Ligase (PPNCL3), EC 6.3.2.-, 6.3.2.5
   D-4-Phosphopantothenate + ATP + L-cysteine -> N-((R)-4-Phosphopantothenoyl)-L-cysteine + AMP + H+ + Diphosphate  (cytosol)
   Genes: 911104.3.peg.1208
   Rhea 25159; KEGG R04230; MetaNetX MNXR103120

5. Phosphopantothenoylcysteine Decarboxylase (PPCDC), EC 4.1.1.36
   N-((R)-4-Phosphopantothenoyl)-L-cysteine + H+ -> CO2 + Pantetheine 4-phosphate  (cytosol)
   Genes: 911104.3.1208.peg
   Rhea 16796; KEGG R03269; MetaNetX MNXR103098

6. Phosphopantetheine Adenylyltransferase (Ec 2.7.7.3) (PTPAT)
   ATP + H+ + Pantetheine 4-phosphate -> Dephospho-CoA + Diphosphate  (cytosol)
   Genes: 911104.3.1488_15.peg or 911104.3.1526_16.peg
   MetaNetX MNXR4514

7. Dephospho Coenzyme A Kinase (DPCOAK), EC 2.7.1.24
   ATP + Dephospho-CoA -> ADP + CoA + H+  (cytosol)
   Genes: 911104.3.1465_12.peg
   Rhea 18248; KEGG R00130; MetaNetX MNXR97762

8. ATP:Pantothenate 4-Phosphotransferase (r0578), EC 2.7.1.33
   ATP + pantetheine <-> ADP + H+ + Pantetheine 4-phosphate  (cytosol)
   Genes: 911104.3.400_7.peg
   MetaNetX MNXR5843

9. (R)-4-Phosphopantothenate:L-Cysteine Ligase Ec:6.3.2.5 (r0671)
   D-4-Phosphopantothenate + CTP + L-cysteine -> N-((R)-4-Phosphopantothenoyl)-L-cysteine + CMP + H+ + Diphosphate  (cytosol)
   Genes: 911104.3.1208.peg
   MetaNetX MNXR4400

Genes: g.28337.CDS.1295, 911104.3.1465_12.peg, 911104.3.400_7.peg, 911104.3.1208.peg, 911104.3.peg.1208, 911104.3.1488_15.peg, 911104.3.1526_16.peg